Organism: Physeter macrocephalus. Proteins placed by automatic annotation (unreviewed entries).

Sub-pathway: (R)-lactate from methylglyoxal
Step 1 of 2: lactoylglutathione lyase (EC 4.4.1.5). Genes: GLO1 (A0A2Y9SK07)
  (R)-S-lactoylglutathione = methylglyoxal + glutathione [RHEA:19069]

Pathway: methylglyoxal degradation (secondary metabolite metabolism) in Physeter macrocephalus.
